One subsystem of Gut microbiome atlas model msp_0642, a genome-scale metabolic model of Proteobacteria bacterium CAG:495 (metagenomic species pangenome msp_0642): 4 reactions.
The model file names no subsystems; reactions are grouped by the subsystem or pathway that their identifiers have in BiGG, VMH, KEGG or MetaCyc, so a group may be only a fragment of its pathway.

reaction | equation | compartment | EC | gene rule | PMID
chorismate:L-glutamine aminotransferase | L-Glutamine + Chorismate → L-Glutamate + ADC | cytosol | 2.6.1.85 | - | -
2-Amino-4-hydroxy-6-(erythro-1,2,3-trihydroxypropyl) | 7,8-Dihydroneopterin 3'-triphosphate ⇌ H+ + Triphosphate + 6-Pyruvoyltetrahydropterin | cytosol | 4.2.3.12 | - | -
2-Amino-4-hydroxy-6-(erythro-1,2,3-trihydroxypropyl) | 3 H2O + 7,8-Dihydroneopterin 3'-triphosphate → 3 Phosphate + 3 H+ + Dihydroneopterin | cytosol | 3.1.3.1 | - | -
2-Amino-4-hydroxy-6-(D-erythro-1,2,3-trihydroxypropyl)-7,8- | Dihydroneopterin ⇌ Glycolaldehyde + 6-hydroxymethyl dihydropterin | cytosol | 4.1.2.25 | - | -

Subsystem: Folate biosynthesis